A KEGG organism pathway
Organism: Microbacterium rhizosphaerae (Prokaryotes > Bacteria > Actinomycetota > Microbacterium)
The steps and any description are KEGG's general ones. This genome's genes are matched to them by orthology.

Reactions
- UDP-glucose => UDP-glucuronate. UDP-glucose + H2O + 2 NAD+ <=> UDP-glucuronate + 2 NADH + 2 H+ (R00286, EC 1.1.1.22). Catalysed by UDPglucose 6-dehydrogenase: SM116_05805.
- L-Gulonate <=> L-Gulono-1,4-lactone. L-Gulono-1,4-lactone + H2O <=> L-Gulonate (R02933, EC 3.1.1.17). Catalysed by gluconolactonase: SM116_06495.
- L-Ribulose 5-phosphate <=> D-Xylulose 5-phosphate (R05850, EC 5.1.3.4). Catalysed by L-ribulose-5-phosphate 4-epimerase: SM116_16330.
- L-Galactose => L-Galactono-1,4-lactone. L-Galactose + NAD+ <=> L-Galactono-1,4-lactone + NADH + H+ (R07675, EC 1.1.1.122). Catalysed by D-threo-aldose 1-dehydrogenase: SM116_01980, SM116_03670, SM116_15370, SM116_16535.
- D-Glucuronolactone <=> D-Glucarate. D-Glucuronolactone + NAD+ + 2 H2O <=> D-Glucarate + NADH + H+ (R02957, EC 1.2.1.3). Catalysed by aldehyde dehydrogenase (NAD+): SM116_02100, SM116_13545.
- D-Glucarate <=> 5-Dehydro-4-deoxy-D-glucarate. D-Glucarate <=> 5-Dehydro-4-deoxy-D-glucarate + H2O (R02752, EC 4.2.1.40). Catalysed by glucarate dehydratase: SM116_01945.
- 5-Dehydro-4-deoxy-D-glucarate <=> 2,5-Dioxopentanoate. 5-Dehydro-4-deoxy-D-glucarate <=> 2,5-Dioxopentanoate + H2O + CO2 (R02279, EC 4.2.1.41). Catalysed by 5-dehydro-4-deoxyglucarate dehydratase: SM116_16995.
- 2,5-Dioxopentanoate <=> 2-Oxoglutarate. 2,5-Dioxopentanoate + NADP+ + H2O <=> 2-Oxoglutarate + NADPH + H+ (R00264, EC 1.2.1.3). Catalysed by aldehyde dehydrogenase (NAD+): SM116_02100, SM116_13545.
- D-Glucarate <=> 2-Dehydro-3-deoxy-D-glucarate. D-Glucarate <=> 2-Dehydro-3-deoxy-D-glucarate + H2O (R08056, EC 4.2.1.40). Catalysed by glucarate dehydratase: SM116_01945.
- D-Galacturonate => D-Galactaro-1,5-lactone. D-Galacturonate + NAD+ <=> D-Galactaro-1,5-lactone + NADH + H+ (R10841, EC 1.1.1.203). Catalysed by uronate dehydrogenase: SM116_01940.
- 2-Dehydro-3-deoxy-D-xylonate <=> 2,5-Dioxopentanoate. 2-Dehydro-3-deoxy-D-xylonate <=> 2,5-Dioxopentanoate + H2O (R09186, EC 4.2.1.141). Catalysed by 2-dehydro-3-deoxy-D-arabinonate dehydratase: SM116_15335, SM116_16455.

Name of this pathway: Ascorbate and aldarate metabolism - Microbacterium rhizosphaerae
KEGG pathway mrg00053
Class: Metabolism > Carbohydrate metabolism
